Sulfur metabolism - Aquaspirillum sp. LM1
KEGG pathway aql00920
Organism: Aquaspirillum sp. LM1 (Prokaryotes > Bacteria > Betaproteobacteria > Aquaspirillum)
Projected from a reference pathway through KEGG orthologs, so not all of it need apply to this organism.
Only part of this genome's gene assignments is listed here.
Class: Metabolism > Energy metabolism

[Cysteine biosynthesis, serine => cysteine (module M00021, complete in this genome)]
Step 1: L-Serine => O-Acetyl-L-serine. L-Serine + Acetyl-CoA <=> O-Acetyl-L-serine + CoA (R00586, EC 2.3.1.30). Catalysed by serine O-acetyltransferase: BXU06_12015, BXU06_13860, BXU06_16165.
Step 2: O-Acetyl-L-serine + Hydrogen sulfide => L-Cysteine. O-Acetyl-L-serine + Hydrogen sulfide <=> L-Cysteine + Acetate (R00897, EC 2.5.1.47). Catalysed by cysteine synthase: BXU06_07125.

[Assimilatory sulfate reduction, sulfate => H2S (module M00176, partly present)]
Step 1: Sulfate <=> Adenylyl sulfate. ATP + Sulfate <=> Diphosphate + Adenylyl sulfate (R00529, EC 2.7.7.4). Catalysed by sulfate adenylyltransferase subunit 1: BXU06_08475; sulfate adenylyltransferase subunit 2: BXU06_08470.
Step 2: Adenylyl sulfate => 3'-Phosphoadenylyl sulfate. Reaction R00509.
Step 3: 3'-Phosphoadenylyl sulfate => Sulfite. Thioredoxin + 3'-Phosphoadenylyl sulfate <=> Thioredoxin disulfide + Sulfite + Adenosine 3',5'-bisphosphate (R02021, EC 1.8.4.8). Catalysed by phosphoadenosine phosphosulfate reductase: BXU06_11080.
Step 4: Sulfite <=> Hydrogen sulfide. Hydrogen sulfide + 3 NADP+ + 3 H2O <=> Sulfite + 3 NADPH + 3 H+ (R00858, EC 1.8.1.2). Catalysed by sulfite reductase (NADPH) flavoprotein alpha-component: BXU06_06855; sulfite reductase (NADPH) hemoprotein beta-component: BXU06_11075.

[Dimethylsulfoniopropionate (DMSP) degradation, demethylation pathway, DMSP => methanethiol (module M00990, partly present)]
Step 1: S,S-Dimethyl-beta-propiothetin => 3-(Methylthio)propanoate. Reaction R10333.
Step 2: 3-(Methylthio)propanoate => 3-(Methylthio)propanoyl-CoA. ATP + 3-(Methylthio)propanoate + CoA <=> AMP + Diphosphate + 3-(Methylthio)propanoyl-CoA (R10820, EC 6.2.1.44). Catalysed by 3-(methylthio)propionyl---CoA ligase: BXU06_01240.
Step 3: 3-(Methylthio)propanoyl-CoA => 3-(Methylthio)acryloyl-CoA. 3-(Methylthio)propanoyl-CoA + Acceptor <=> 3-(Methylthio)acryloyl-CoA + Reduced acceptor (R11130, EC 1.3.99.41). Catalysed by 3-(methylsulfanyl)propanoyl-CoA dehydrogenase: BXU06_01245, BXU06_07545, BXU06_11420.
Step 4: 3-(Methylthio)acryloyl-CoA => Methanethiol + Acetaldehyde. Reaction R10936.

[Further reactions]
  O-Succinyl-L-homoserine + Hydrogen sulfide => Succinate + L-Homocysteine. O-Succinyl-L-homoserine + Hydrogen sulfide <=> L-Homocysteine + Succinate (R01288, EC 2.5.1.48). Catalysed by cystathionine gamma-synthase: BXU06_03645.
  Thiosulfate => Sulfite. Thiosulfate + Cyanide ion <=> Sulfite + Thiocyanate (R01931, EC 2.8.1.1). Catalysed by thiosulfate/3-mercaptopyruvate sulfurtransferase: BXU06_00660; thiosulfate sulfurtransferase: BXU06_05240.
  L-Homoserine => O-Succinyl-L-homoserine. Succinyl-CoA + L-Homoserine <=> CoA + O-Succinyl-L-homoserine (R01777, EC 2.3.1.46). Catalysed by homoserine O-acetyltransferase/O-succinyltransferase: BXU06_01350.
  Taurine => Sulfite. Taurine + 2-Oxoglutarate + Oxygen <=> Sulfite + Aminoacetaldehyde + Succinate + CO2 (R05320, EC 1.14.11.17). Catalysed by taurine dioxygenase: BXU06_00595.
  Alkanesulfonate => Sulfite. Alkanesulfonate + Reduced FMN + Oxygen <=> Aldehyde + FMN + Sulfite + H2O (R07210, EC 1.14.14.5). Catalysed by FMN reductase: BXU06_16120; alkanesulfonate monooxygenase: BXU06_04120, BXU06_16110.
  Dimethyl sulfone => Methanesulfonic acid. Dimethyl sulfone + 2 Reduced FMN + 2 Oxygen <=> Methanesulfonic acid + Formaldehyde + 2 FMN + 2 H2O (R10203, EC 1.14.14.35). Catalysed by dimethylsulfone monooxygenase: BXU06_09515.
  Methanesulfonic acid => Sulfite. Methanesulfonic acid + Reduced FMN + Oxygen <=> FMN + Sulfite + H2O + Formaldehyde (R10206, EC 1.14.14.34, 1.14.14.5). Catalysed by FMN reductase: BXU06_16120; alkanesulfonate monooxygenase: BXU06_04120, BXU06_16110.

[Other genes on the map]
  BXU06_14260: sulfate ABC transporter ATP-binding protein [K02045; EC 7.3.2.3]
  BXU06_14250: sulfate ABC transporter permease subunit CysT [K02046]
  tauB (BXU06_00585): taurine transporter ATP-binding subunit [K10831; EC 7.6.2.7]
  ssuB (BXU06_16100): aliphatic sulfonate ABC transporter ATP-binding protein [K15555; EC 7.6.2.14]
  BXU06_14225: hypothetical protein [K23163]

[Modules complete in this genome]
  Cysteine biosynthesis, serine => cysteine (M00021)
